MapMan bin: Lipid metabolism > glycerolipid biosynthesis > phosphatidylcholine > aminoalcohol phosphotransferase
Species: Solanum lycopersicum
Database: MapMan bin assignment (PLAZA 5.0)
Identifier: 5.2.5.4
Parent bin: Lipid metabolism > glycerolipid biosynthesis > phosphatidylcholine

Genes assigned to this bin (1):
- Solyc05g010440.2
